Chorismate biosynthesis in Nitrosopumilus adriaticus

Class: Metabolic intermediate biosynthesis. Proteins placed by automatic annotation (unreviewed entries).

Sub-pathway: chorismate from D-erythrose 4-phosphate and phosphoenolpyruvate
Step 3 of 7: 3-dehydroquinate dehydratase (EC 4.2.1.10). Genes: aroD (NADRNF5_1627, A0A0D5C4L0)
  3-dehydroquinate = 3-dehydroshikimate + H2O [RHEA:21096]
Step 4 of 7: shikimate dehydrogenase (NADP(+)) (EC 1.1.1.25). Genes: aroE (NADRNF5_1628, A0A0D5C450)
  shikimate + NADP(+) = 3-dehydroshikimate + NADPH + H(+) [RHEA:17737]
Step 5 of 7: shikimate kinase (EC 2.7.1.71). Genes: aroK (NADRNF5_1629, A0A0D5C3E5)
  shikimate + ATP = 3-phosphoshikimate + ADP + H(+) [RHEA:13121]
Step 6 of 7: 3-phosphoshikimate 1-carboxyvinyltransferase (EC 2.5.1.19). Genes: aroA (NADRNF5_1630, A0A0D5C4P8)
  3-phosphoshikimate + phosphoenolpyruvate = 5-O-(1-carboxyvinyl)-3-phosphoshikimate + phosphate [RHEA:21256]
Step 7 of 7: chorismate synthase (EC 4.2.3.5). Genes: aroC (NADRNF5_1633, A0A0D5C456)
  5-O-(1-carboxyvinyl)-3-phosphoshikimate = chorismate + phosphate [RHEA:21020]
